# Naphthalene degradation - Streptomyces drozdowiczii
KEGG pathway sdrz00626
Organism: Streptomyces drozdowiczii (Prokaryotes > Bacteria > Actinomycetota > Streptomyces)
The steps and any description are KEGG's general ones. This genome's genes are matched to them by orthology.
Class: Metabolism > Xenobiotics biodegradation and metabolism

Reactions
  1-Hydroxymethylnaphthalene => 1-Naphthaldehyde. 1-Hydroxymethylnaphthalene + NAD+ <=> 1-Naphthaldehyde + NADH + H+ (R06917, EC 1.1.1.1). Catalysed by S-(hydroxymethyl)glutathione dehydrogenase / alcohol dehydrogenase: NEH16_25485; alcohol dehydrogenase, propanol-preferring: NEH16_29170.
  (2-Naphthyl)methanol => 2-Naphthaldehyde. (2-Naphthyl)methanol + NAD+ <=> 2-Naphthaldehyde + NADH + H+ (R06927, EC 1.1.1.1). Catalysed by S-(hydroxymethyl)glutathione dehydrogenase / alcohol dehydrogenase: NEH16_25485; alcohol dehydrogenase, propanol-preferring: NEH16_29170.
